# Pantothenate and CoA biosynthesis - Luteimonas chenhongjianii
KEGG pathway lum00770
Organism: Luteimonas chenhongjianii (Prokaryotes > Bacteria > other Gammaproteobacteria > Luteimonas)
Projected from a reference pathway through KEGG orthologs, so not all of it need apply to this organism.
Only part of this genome's gene assignments is listed here.
Class: Metabolism > Metabolism of cofactors and vitamins

## Reactions
* 3-Methyl-2-oxobutanoic acid => 2-Dehydropantoate. 5,10-Methylenetetrahydrofolate + 3-Methyl-2-oxobutanoic acid + H2O <=> Tetrahydrofolate + 2-Dehydropantoate (R01226, EC 2.1.2.11). Catalysed by 3-methyl-2-oxobutanoate hydroxymethyltransferase: panB (CNR27_06790).
* Pantetheine 4'-phosphate <=> Dephospho-CoA. ATP + Pantetheine 4'-phosphate <=> Diphosphate + Dephospho-CoA (R03035, EC 2.7.7.3). Catalysed by pantetheine-phosphate adenylyltransferase: CNR27_13250.
* (R)-Pantoate + beta-Alanine => Pantothenate. ATP + (R)-Pantoate + beta-Alanine <=> AMP + Diphosphate + Pantothenate (R02473, EC 6.3.2.1). Catalysed by pantoate--beta-alanine ligase: CNR27_06795.
* Pantetheine 4'-phosphate <=> Dephospho-CoA. Dephospho-CoA + H2O <=> Pantetheine 4'-phosphate + AMP (R03036, EC 3.6.1.9). Catalysed by nucleoside triphosphate diphosphatase: CNR27_05700.
* (R)-2,3-Dihydroxy-3-methylbutanoate => 3-Methyl-2-oxobutanoic acid. (R)-2,3-Dihydroxy-3-methylbutanoate <=> 3-Methyl-2-oxobutanoic acid + H2O (R04441, EC 4.2.1.9). Catalysed by dihydroxy-acid dehydratase: CNR27_01100.

## Modules complete in this genome
* Valine/isoleucine biosynthesis, pyruvate => valine / 2-oxobutanoate => isoleucine (M00019)
* Pantothenate biosynthesis, valine/L-aspartate => pantothenate (M00119)
